Pathway: Tryptophan metabolism - Atribacter laminatus
KEGG pathway alam00380
Organism: Atribacter laminatus (Prokaryotes > Bacteria > Atribacterota > Atribacter)
Genes are placed on KEGG's reference pathway by orthology. The organism may not use every step.
Class: Metabolism > Amino acid metabolism

Reactions
* L-Formylkynurenine => L-Kynurenine. L-Formylkynurenine + H2O <=> Formate + L-Kynurenine (R01959, EC 3.5.1.9). Catalysed by arylformamidase: kynB_3 (RT761_00711).
* 3-Hydroxyanthranilate => Cinnavalininate. 2 3-Hydroxyanthranilate + 4 Oxygen <=> Cinnavalininate + 2 Superoxide + 2 Hydrogen peroxide + 2 H+ (R02670, EC 1.11.1.6). Catalysed by catalase: katA (RT761_01348).
* (Indol-3-yl)acetamide => Indole-3-acetate. (Indol-3-yl)acetamide + H2O <=> Indole-3-acetate + Ammonia (R03096, EC 3.5.1.4). Catalysed by amidase: RT761_01720.
* Formylanthranilate => Anthranilate. Formylanthranilate + H2O <=> Formate + Anthranilate (R00988, EC 3.5.1.9). Catalysed by arylformamidase: kynB_3.
* 2-Oxoadipate => Glutaryl-CoA. 2-Oxoadipate + CoA + NAD+ <=> Glutaryl-CoA + CO2 + NADH + H+ (R01933, EC 1.2.1.-). Catalysed by dihydrolipoyl dehydrogenase: lpd (RT761_00431).
* 5-Hydroxy-N-formylkynurenine => 5-Hydroxykynurenine. 5-Hydroxy-N-formylkynurenine + H2O <=> 5-Hydroxykynurenine + Formate (R04911, EC 3.5.1.9). Catalysed by arylformamidase: kynB_3.
